Protoporphyrin-IX biosynthesis in Polaribacter haliotis

Class: Porphyrin-containing compound metabolism. Proteins placed by automatic annotation (unreviewed entries).

Sub-pathway: 5-aminolevulinate from L-glutamyl-tRNA(Glu)
Step 1 of 2: glutamyl-tRNA reductase (EC 1.2.1.70). Genes: hemA (H9I45_05570, A0A7L8AIU7)
  (S)-4-amino-5-oxopentanoate + tRNA(Glu) + NADP(+) = L-glutamyl-tRNA(Glu) + NADPH + H(+) [RHEA:12344]
Step 2 of 2: glutamate-1-semialdehyde 2,1-aminomutase (EC 5.4.3.8). Genes: hemL (H9I45_05555, A0A7L8AIX2)
  (S)-4-amino-5-oxopentanoate = 5-aminolevulinate [RHEA:14265]

Sub-pathway: coproporphyrinogen-III from 5-aminolevulinate
Step 1 of 4: porphobilinogen synthase (EC 4.2.1.24). Genes: hemB (H9I45_05560, A0A7L8AIR8)
  2 5-aminolevulinate = porphobilinogen + 2 H2O + H(+) [RHEA:24064]
Step 4 of 4: uroporphyrinogen decarboxylase (EC 4.1.1.37). Genes: hemE (H9I45_05550, A0A7L8AIS7)
  uroporphyrinogen III + 4 H(+) = coproporphyrinogen III + 4 CO2 [RHEA:19865]

Sub-pathway: protoporphyrinogen-IX from coproporphyrinogen-III (AdoMet route)
Step 1 of 1: coproporphyrinogen dehydrogenase (EC 1.3.98.3). Genes: hemN (H9I45_07680, A0A7L8AJY9)
  coproporphyrinogen III + 2 S-adenosyl-L-methionine = protoporphyrinogen IX + 2 5'-deoxyadenosine + 2 L-methionine + 2 CO2 [RHEA:15425]

Sub-pathway: protoporphyrin-IX from protoporphyrinogen-IX
Step 1 of 1. Genes: H9I45_05590 (A0A7L8AIX5)
  protoporphyrinogen IX + 3 A = protoporphyrin IX + 3 AH2 [RHEA:62000]
